Fatty acid biosynthesis - Roseibium aggregatum
KEGG pathway ragg00061
Organism: Roseibium aggregatum (Prokaryotes > Bacteria > Alphaproteobacteria > Roseibium)
Genes are placed on KEGG's reference pathway by orthology. The organism may not use every step.
Class: Metabolism > Lipid metabolism

[Fatty acid biosynthesis, elongation (module M00083, complete in this genome)]
(1) Acetyl-[acyl-carrier protein] + Malonyl-[acyl-carrier protein] => Acetoacetyl-[acp]. Acetyl-[acyl-carrier protein] + Malonyl-[acyl-carrier protein] <=> Acetoacetyl-[acp] + CO2 + Acyl-carrier protein (R04355, EC 2.3.1.179, 2.3.1.41). Catalysed by 3-oxoacyl-[acyl-carrier-protein] synthase I: fabB (QUB73_01725); 3-oxoacyl-[acyl-carrier-protein] synthase II: fabF (QUB73_18020), fabF (QUB73_20645).
(2) Acetoacetyl-[acp] <=> (3R)-3-Hydroxybutanoyl-[acyl-carrier protein]. (3R)-3-Hydroxybutanoyl-[acyl-carrier protein] + NADP+ <=> Acetoacetyl-[acp] + NADPH + H+ (R04533, EC 1.1.1.100). Catalysed by 3-oxoacyl-[acyl-carrier protein] reductase: QUB73_10535, fabG (QUB73_18030), QUB73_19410, QUB73_19765, QUB73_28400.
(3) (3R)-3-Hydroxybutanoyl-[acyl-carrier protein] <=> But-2-enoyl-[acyl-carrier protein]. (3R)-3-Hydroxybutanoyl-[acyl-carrier protein] <=> But-2-enoyl-[acyl-carrier protein] + H2O (R04428, EC 4.2.1.59). Catalysed by 3-hydroxyacyl-[acyl-carrier protein] dehydratase / trans-2-decenoyl-[acyl-carrier protein] isomerase: fabA (QUB73_01720); 3-hydroxyacyl-[acyl-carrier-protein] dehydratase: fabZ (QUB73_14625).
(4) But-2-enoyl-[acyl-carrier protein] <=> Butyryl-[acp]. Butyryl-[acp] + NAD+ <=> But-2-enoyl-[acyl-carrier protein] + NADH + H+ (R04429, EC 1.3.1.9). Catalysed by enoyl-[acyl-carrier protein] reductase I: fabI (QUB73_01730), fabI (QUB73_20705), fabI (QUB73_22625), QUB73_24220. Alternatively: Butyryl-[acp] + NADP+ <=> But-2-enoyl-[acyl-carrier protein] + NADPH + H+ (R04430, EC 1.3.1.10). Catalysed by enoyl-[acyl-carrier protein] reductase I: fabI, QUB73_24220.
(5) Butyryl-[acp] + Malonyl-[acyl-carrier protein] => 3-Oxohexanoyl-[acp]. Butyryl-[acp] + Malonyl-[acyl-carrier protein] <=> 3-Oxohexanoyl-[acp] + CO2 + Acyl-carrier protein (R04952, EC 2.3.1.179, 2.3.1.41). Catalysed by 3-oxoacyl-[acyl-carrier-protein] synthase I: fabB; 3-oxoacyl-[acyl-carrier-protein] synthase II: fabF.
(6) 3-Oxohexanoyl-[acp] <=> (3R)-3-Hydroxyhexanoyl-[acyl-carrier protein]. (3R)-3-Hydroxyhexanoyl-[acyl-carrier protein] + NADP+ <=> 3-Oxohexanoyl-[acp] + NADPH + H+ (R04953, EC 1.1.1.100). Catalysed by 3-oxoacyl-[acyl-carrier protein] reductase: QUB73_10535, fabG, QUB73_19410, QUB73_19765, QUB73_28400.
(7) (3R)-3-Hydroxyhexanoyl-[acyl-carrier protein] <=> trans-Hex-2-enoyl-[acp]. (3R)-3-Hydroxyhexanoyl-[acyl-carrier protein] <=> trans-Hex-2-enoyl-[acp] + H2O (R04954, EC 4.2.1.59). Catalysed by 3-hydroxyacyl-[acyl-carrier protein] dehydratase / trans-2-decenoyl-[acyl-carrier protein] isomerase: fabA; 3-hydroxyacyl-[acyl-carrier-protein] dehydratase: fabZ.
(8) trans-Hex-2-enoyl-[acp] <=> Hexanoyl-[acp]. Hexanoyl-[acp] + NAD+ <=> trans-Hex-2-enoyl-[acp] + NADH + H+ (R04955, EC 1.3.1.9). Catalysed by enoyl-[acyl-carrier protein] reductase I: fabI, QUB73_24220. Alternatively: Hexanoyl-[acp] + NADP+ <=> trans-Hex-2-enoyl-[acp] + NADPH + H+ (R04956, EC 1.3.1.10). Catalysed by enoyl-[acyl-carrier protein] reductase I: fabI, QUB73_24220.
(9) Hexanoyl-[acp] + Malonyl-[acyl-carrier protein] => 3-Oxooctanoyl-[acp]. Hexanoyl-[acp] + Malonyl-[acyl-carrier protein] <=> 3-Oxooctanoyl-[acp] + CO2 + Acyl-carrier protein (R04957, EC 2.3.1.179, 2.3.1.41). Catalysed by 3-oxoacyl-[acyl-carrier-protein] synthase I: fabB; 3-oxoacyl-[acyl-carrier-protein] synthase II: fabF.
(10) 3-Oxooctanoyl-[acp] <=> (3R)-3-Hydroxyoctanoyl-[acyl-carrier protein]. (3R)-3-Hydroxyoctanoyl-[acyl-carrier protein] + NADP+ <=> 3-Oxooctanoyl-[acp] + NADPH + H+ (R04536, EC 1.1.1.100). Catalysed by 3-oxoacyl-[acyl-carrier protein] reductase: QUB73_10535, fabG, QUB73_19410, QUB73_19765, QUB73_28400.
(11) (3R)-3-Hydroxyoctanoyl-[acyl-carrier protein] <=> trans-Oct-2-enoyl-[acp]. (3R)-3-Hydroxyoctanoyl-[acyl-carrier protein] <=> trans-Oct-2-enoyl-[acp] + H2O (R04537, EC 4.2.1.59). Catalysed by 3-hydroxyacyl-[acyl-carrier protein] dehydratase / trans-2-decenoyl-[acyl-carrier protein] isomerase: fabA; 3-hydroxyacyl-[acyl-carrier-protein] dehydratase: fabZ.
(12) trans-Oct-2-enoyl-[acp] <=> Octanoyl-[acp]. Octanoyl-[acp] + NAD+ <=> trans-Oct-2-enoyl-[acp] + NADH + H+ (R04958, EC 1.3.1.9). Catalysed by enoyl-[acyl-carrier protein] reductase I: fabI, QUB73_24220. Alternatively: Octanoyl-[acp] + NADP+ <=> trans-Oct-2-enoyl-[acp] + NADPH + H+ (R04959, EC 1.3.1.10). Catalysed by enoyl-[acyl-carrier protein] reductase I: fabI, QUB73_24220.
(13) Octanoyl-[acp] + Malonyl-[acyl-carrier protein] => 3-Oxodecanoyl-[acp]. Octanoyl-[acp] + Malonyl-[acyl-carrier protein] <=> 3-Oxodecanoyl-[acp] + CO2 + Acyl-carrier protein (R04960, EC 2.3.1.179, 2.3.1.41). Catalysed by 3-oxoacyl-[acyl-carrier-protein] synthase I: fabB; 3-oxoacyl-[acyl-carrier-protein] synthase II: fabF.
(14) 3-Oxodecanoyl-[acp] <=> (3R)-3-Hydroxydecanoyl-[acyl-carrier protein]. (3R)-3-Hydroxydecanoyl-[acyl-carrier protein] + NADP+ <=> 3-Oxodecanoyl-[acp] + NADPH (R04534, EC 1.1.1.100). Catalysed by 3-oxoacyl-[acyl-carrier protein] reductase: QUB73_10535, fabG, QUB73_19410, QUB73_19765, QUB73_28400.
(15) (3R)-3-Hydroxydecanoyl-[acyl-carrier protein] <=> trans-Dec-2-enoyl-[acp]. (3R)-3-Hydroxydecanoyl-[acyl-carrier protein] <=> trans-Dec-2-enoyl-[acp] + H2O (R04535, EC 4.2.1.59). Catalysed by 3-hydroxyacyl-[acyl-carrier protein] dehydratase / trans-2-decenoyl-[acyl-carrier protein] isomerase: fabA; 3-hydroxyacyl-[acyl-carrier-protein] dehydratase: fabZ.
(16) trans-Dec-2-enoyl-[acp] <=> Decanoyl-[acp]. Decanoyl-[acp] + NAD+ <=> trans-Dec-2-enoyl-[acp] + NADH + H+ (R04961, EC 1.3.1.9). Catalysed by enoyl-[acyl-carrier protein] reductase I: fabI, QUB73_24220. Alternatively: Decanoyl-[acp] + NADP+ <=> trans-Dec-2-enoyl-[acp] + NADPH + H+ (R04962, EC 1.3.1.10). Catalysed by enoyl-[acyl-carrier protein] reductase I: fabI, QUB73_24220.
(17) Decanoyl-[acp] + Malonyl-[acyl-carrier protein] => 3-Oxododecanoyl-[acp]. Decanoyl-[acp] + Malonyl-[acyl-carrier protein] <=> 3-Oxododecanoyl-[acp] + CO2 + Acyl-carrier protein (R04963, EC 2.3.1.179, 2.3.1.41). Catalysed by 3-oxoacyl-[acyl-carrier-protein] synthase I: fabB; 3-oxoacyl-[acyl-carrier-protein] synthase II: fabF.
(18) 3-Oxododecanoyl-[acp] <=> (3R)-3-Hydroxydodecanoyl-[acyl-carrier protein]. (3R)-3-Hydroxydodecanoyl-[acyl-carrier protein] + NADP+ <=> 3-Oxododecanoyl-[acp] + NADPH + H+ (R04964, EC 1.1.1.100). Catalysed by 3-oxoacyl-[acyl-carrier protein] reductase: QUB73_10535, fabG, QUB73_19410, QUB73_19765, QUB73_28400.
(19) (3R)-3-Hydroxydodecanoyl-[acyl-carrier protein] <=> trans-Dodec-2-enoyl-[acp]. (3R)-3-Hydroxydodecanoyl-[acyl-carrier protein] <=> trans-Dodec-2-enoyl-[acp] + H2O (R04965, EC 4.2.1.59). Catalysed by 3-hydroxyacyl-[acyl-carrier protein] dehydratase / trans-2-decenoyl-[acyl-carrier protein] isomerase: fabA; 3-hydroxyacyl-[acyl-carrier-protein] dehydratase: fabZ.
(20) trans-Dodec-2-enoyl-[acp] <=> Dodecanoyl-[acyl-carrier protein]. Dodecanoyl-[acyl-carrier protein] + NAD+ <=> trans-Dodec-2-enoyl-[acp] + NADH + H+ (R04724, EC 1.3.1.9). Catalysed by enoyl-[acyl-carrier protein] reductase I: fabI, QUB73_24220. Alternatively: Dodecanoyl-[acyl-carrier protein] + NADP+ <=> trans-Dodec-2-enoyl-[acp] + NADPH + H+ (R04725, EC 1.3.1.10). Catalysed by enoyl-[acyl-carrier protein] reductase I: fabI, QUB73_24220.
(21) Dodecanoyl-[acyl-carrier protein] + Malonyl-[acyl-carrier protein] => 3-Oxotetradecanoyl-[acp]. Dodecanoyl-[acyl-carrier protein] + Malonyl-[acyl-carrier protein] <=> 3-Oxotetradecanoyl-[acp] + CO2 + Acyl-carrier protein (R04726, EC 2.3.1.179, 2.3.1.41). Catalysed by 3-oxoacyl-[acyl-carrier-protein] synthase I: fabB; 3-oxoacyl-[acyl-carrier-protein] synthase II: fabF.
(22) 3-Oxotetradecanoyl-[acp] <=> (3R)-3-Hydroxytetradecanoyl-[acyl-carrier protein]. (3R)-3-Hydroxytetradecanoyl-[acyl-carrier protein] + NADP+ <=> 3-Oxotetradecanoyl-[acp] + NADPH + H+ (R04566, EC 1.1.1.100). Catalysed by 3-oxoacyl-[acyl-carrier protein] reductase: QUB73_10535, fabG, QUB73_19410, QUB73_19765, QUB73_28400.
(23) (3R)-3-Hydroxytetradecanoyl-[acyl-carrier protein] <=> trans-Tetradec-2-enoyl-[acp]. (3R)-3-Hydroxytetradecanoyl-[acyl-carrier protein] <=> trans-Tetradec-2-enoyl-[acp] + H2O (R04568, EC 4.2.1.59). Catalysed by 3-hydroxyacyl-[acyl-carrier protein] dehydratase / trans-2-decenoyl-[acyl-carrier protein] isomerase: fabA; 3-hydroxyacyl-[acyl-carrier-protein] dehydratase: fabZ.
(24) trans-Tetradec-2-enoyl-[acp] <=> Tetradecanoyl-[acp]. Tetradecanoyl-[acp] + NAD+ <=> trans-Tetradec-2-enoyl-[acp] + NADH + H+ (R04966, EC 1.3.1.9). Catalysed by enoyl-[acyl-carrier protein] reductase I: fabI, QUB73_24220. Alternatively: Tetradecanoyl-[acp] + NADP+ <=> trans-Tetradec-2-enoyl-[acp] + NADPH + H+ (R04967, EC 1.3.1.10). Catalysed by enoyl-[acyl-carrier protein] reductase I: fabI, QUB73_24220.
(25) Tetradecanoyl-[acp] + Malonyl-[acyl-carrier protein] => 3-Oxohexadecanoyl-[acp]. Tetradecanoyl-[acp] + Malonyl-[acyl-carrier protein] <=> 3-Oxohexadecanoyl-[acp] + CO2 + Acyl-carrier protein (R04968, EC 2.3.1.179, 2.3.1.41). Catalysed by 3-oxoacyl-[acyl-carrier-protein] synthase I: fabB; 3-oxoacyl-[acyl-carrier-protein] synthase II: fabF.
(26) 3-Oxohexadecanoyl-[acp] <=> (3R)-3-Hydroxypalmitoyl-[acyl-carrier protein]. (3R)-3-Hydroxypalmitoyl-[acyl-carrier protein] + NADP+ <=> 3-Oxohexadecanoyl-[acp] + NADPH + H+ (R04543, EC 1.1.1.100). Catalysed by 3-oxoacyl-[acyl-carrier protein] reductase: QUB73_10535, fabG, QUB73_19410, QUB73_19765, QUB73_28400.
(27) (3R)-3-Hydroxypalmitoyl-[acyl-carrier protein] <=> trans-Hexadec-2-enoyl-[acp]. (3R)-3-Hydroxypalmitoyl-[acyl-carrier protein] <=> trans-Hexadec-2-enoyl-[acp] + H2O (R04544, EC 4.2.1.59). Catalysed by 3-hydroxyacyl-[acyl-carrier protein] dehydratase / trans-2-decenoyl-[acyl-carrier protein] isomerase: fabA; 3-hydroxyacyl-[acyl-carrier-protein] dehydratase: fabZ.
(28) trans-Hexadec-2-enoyl-[acp] <=> Hexadecanoyl-[acp]. Hexadecanoyl-[acp] + NAD+ <=> trans-Hexadec-2-enoyl-[acp] + NADH + H+ (R04969, EC 1.3.1.9). Catalysed by enoyl-[acyl-carrier protein] reductase I: fabI, QUB73_24220. Alternatively: Hexadecanoyl-[acp] + NADP+ <=> trans-Hexadec-2-enoyl-[acp] + NADPH + H+ (R04970, EC 1.3.1.10). Catalysed by enoyl-[acyl-carrier protein] reductase I: fabI, QUB73_24220.

[Fatty acid biosynthesis, initiation (module M00082, complete in this genome)]
(1) Acetyl-CoA <=> Malonyl-CoA. ATP + Acetyl-CoA + HCO3- <=> ADP + Orthophosphate + Malonyl-CoA (R00742, EC 6.4.1.2). Catalysed by acetyl-CoA carboxylase, biotin carboxylase subunit: accC (QUB73_14235); acetyl-CoA carboxylase carboxyl transferase subunit alpha: QUB73_03585; acetyl-CoA carboxylase carboxyl transferase subunit beta: accD (QUB73_01640); acetyl-CoA carboxylase biotin carboxyl carrier protein: accB (QUB73_14240).
(2) Malonyl-CoA => Malonyl-[acyl-carrier protein]. Malonyl-CoA + Acyl-carrier protein <=> CoA + Malonyl-[acyl-carrier protein] (R01626, EC 2.3.1.39). Catalysed by [acyl-carrier-protein] S-malonyltransferase: fabD (QUB73_18035).
(3) From the substrate of step 1: Acetyl-CoA => Acetyl-[acyl-carrier protein]. Reaction R01624. No gene is listed for this step.
(4) Acetyl-[acyl-carrier protein] + Malonyl-[acyl-carrier protein] => Acetoacetyl-[acp]. Reaction R04355 (fabB, fabF), as in step 1 of module M00083.
- Alternative to steps 3-4: Acetyl-CoA + Malonyl-[acyl-carrier protein] => Acetoacetyl-[acp]. Acetyl-CoA + Malonyl-[acyl-carrier protein] <=> Acetoacetyl-[acp] + CoA + CO2 (R10707, EC 2.3.1.180). Catalysed by 3-oxoacyl-[acyl-carrier-protein] synthase III: QUB73_00140, QUB73_18745.

[Further reactions]
- Hexadecanoic acid => Palmitoyl-CoA. ATP + Hexadecanoic acid + CoA <=> AMP + Palmitoyl-CoA + Diphosphate (R01280, EC 6.2.1.3). Catalysed by long-chain-fatty-acid---CoA ligase: QUB73_05365, QUB73_10450, QUB73_11030.
- Acyl-[acyl-carrier protein] + Malonyl-[acyl-carrier protein] => 3-Oxoacyl-[acyl-carrier protein]. Acyl-[acyl-carrier protein] + Malonyl-[acyl-carrier protein] <=> 3-Oxoacyl-[acyl-carrier protein] + CO2 + Acyl-carrier protein (R02768, EC 2.3.1.179, 2.3.1.41). Catalysed by 3-oxoacyl-[acyl-carrier-protein] synthase I: fabB; 3-oxoacyl-[acyl-carrier-protein] synthase II: fabF.
- 3-Oxoacyl-[acyl-carrier protein] <=> (3R)-3-Hydroxyacyl-[acyl-carrier protein]. (3R)-3-Hydroxyacyl-[acyl-carrier protein] + NADP+ <=> 3-Oxoacyl-[acyl-carrier protein] + NADPH + H+ (R02767, EC 1.1.1.100). Catalysed by 3-oxoacyl-[acyl-carrier protein] reductase: QUB73_10535, fabG, QUB73_19410, QUB73_19765, QUB73_28400.
- (3R)-3-Hydroxyacyl-[acyl-carrier protein] <=> trans-2,3-Dehydroacyl-[acyl-carrier protein]. (3R)-3-Hydroxyacyl-[acyl-carrier protein] <=> trans-2,3-Dehydroacyl-[acyl-carrier protein] + H2O (R10208, EC 4.2.1.59). Catalysed by 3-hydroxyacyl-[acyl-carrier protein] dehydratase / trans-2-decenoyl-[acyl-carrier protein] isomerase: fabA; 3-hydroxyacyl-[acyl-carrier-protein] dehydratase: fabZ.
- trans-2,3-Dehydroacyl-[acyl-carrier protein] <=> Acyl-[acyl-carrier protein]. Acyl-[acyl-carrier protein] + NAD+ <=> trans-2,3-Dehydroacyl-[acyl-carrier protein] + NADH + H+ (R01403, EC 1.3.1.9). Catalysed by enoyl-[acyl-carrier protein] reductase I: fabI, QUB73_24220.
- trans-2,3-Dehydroacyl-[acyl-carrier protein] <=> Acyl-[acyl-carrier protein]. Acyl-[acyl-carrier protein] + NADP+ <=> trans-2,3-Dehydroacyl-[acyl-carrier protein] + NADPH + H+ (R01404, EC 1.3.1.10). Catalysed by enoyl-[acyl-carrier protein] reductase I: fabI, QUB73_24220.
- Hexadecanoyl-[acp] + Malonyl-[acyl-carrier protein] => 3-Oxostearoyl-[acp]. Hexadecanoyl-[acp] + Malonyl-[acyl-carrier protein] <=> 3-Oxostearoyl-[acp] + Acyl-carrier protein + CO2 (R07762, EC 2.3.1.179, 2.3.1.41). Catalysed by 3-oxoacyl-[acyl-carrier-protein] synthase I: fabB; 3-oxoacyl-[acyl-carrier-protein] synthase II: fabF.
- 3-Oxostearoyl-[acp] <=> (3R)-3-Hydroxyoctadecanoyl-[acyl-carrier protein]. 3-Oxostearoyl-[acp] + NADPH + H+ <=> (3R)-3-Hydroxyoctadecanoyl-[acyl-carrier protein] + NADP+ (R07763, EC 1.1.1.100). Catalysed by 3-oxoacyl-[acyl-carrier protein] reductase: QUB73_10535, fabG, QUB73_19410, QUB73_19765, QUB73_28400.
- (3R)-3-Hydroxyoctadecanoyl-[acyl-carrier protein] <=> (2E)-Octadecenoyl-[acp]. (3R)-3-Hydroxyoctadecanoyl-[acyl-carrier protein] <=> (2E)-Octadecenoyl-[acp] + H2O (R07764, EC 2.3.1.-, 4.2.1.-). Catalysed by 3-hydroxyacyl-[acyl-carrier-protein] dehydratase: fabZ.
- (2E)-Octadecenoyl-[acp] <=> Octadecanoyl-[acyl-carrier protein]. (2E)-Octadecenoyl-[acp] + NADH + H+ <=> Octadecanoyl-[acyl-carrier protein] + NAD+ (R07765, EC 1.3.1.9). Catalysed by enoyl-[acyl-carrier protein] reductase I: fabI, QUB73_24220.
- trans-Dec-2-enoyl-[acp] <=> cis-Dec-3-enoyl-[acp] (R07639, EC 5.3.3.14). Catalysed by 3-hydroxyacyl-[acyl-carrier protein] dehydratase / trans-2-decenoyl-[acyl-carrier protein] isomerase: fabA.
- Long-chain fatty acid => Long-chain acyl-CoA. ATP + Long-chain fatty acid + CoA <=> AMP + Diphosphate + Long-chain acyl-CoA (R00390, EC 6.2.1.3). Catalysed by long-chain-fatty-acid---CoA ligase: QUB73_05365, QUB73_10450, QUB73_11030.

[Other genes on the map]
- QUB73_18025: acyl carrier protein [K02078]

[Modules complete in this genome]
- beta-Oxidation, acyl-CoA synthesis (M00086)
- Fatty acid biosynthesis, initiation (M00082)
- Fatty acid biosynthesis, elongation (M00083)
